Pathway: Fructose and mannose metabolism - Arcanobacterium wilhelmae
KEGG pathway awl00051
Organism: Arcanobacterium wilhelmae (Prokaryotes > Bacteria > Actinomycetota > Arcanobacterium)
Projected from a reference pathway through KEGG orthologs, so not all of it need apply to this organism.
Class: Metabolism > Carbohydrate metabolism

GDP-Man biosynthesis, Fru-6P => GDP-Man (module M01000, complete in this genome):
(1) D-Fructose 6-phosphate <=> D-Mannose 6-phosphate. D-Mannose 6-phosphate <=> D-Fructose 6-phosphate (R00772, EC 5.3.1.8). Catalysed by mannose-6-phosphate isomerase: manA (P8A24_01250).
(2) D-Mannose 6-phosphate <=> D-Mannose 1-phosphate (R01818, EC 5.4.2.8). Catalysed by phosphomannomutase: P8A24_02820.
(3) D-Mannose 1-phosphate => GDP-mannose. GTP + D-Mannose 1-phosphate <=> Diphosphate + GDP-mannose (R00885, EC 2.7.7.13). Catalysed by mannose-1-phosphate guanylyltransferase: P8A24_02775.

Further reactions:
  D-Fructose => D-Fructose 6-phosphate. ATP + D-Fructose <=> ADP + D-Fructose 6-phosphate (R00760, EC 2.7.1.4). Catalysed by fructokinase: P8A24_01730, P8A24_06645.
  D-Fructose 6-phosphate => D-Fructose 1,6-bisphosphate. ATP + D-Fructose 6-phosphate <=> ADP + D-Fructose 1,6-bisphosphate (R00756, EC 2.7.1.11). Catalysed by 6-phosphofructokinase 1: P8A24_02690.
  D-Fructose 6-phosphate <=> D-Fructose 1,6-bisphosphate. Diphosphate + D-Fructose 6-phosphate <=> Orthophosphate + D-Fructose 1,6-bisphosphate (R00764, EC 2.7.1.90). Catalysed by diphosphate-dependent phosphofructokinase: P8A24_05250.
  D-Fructose 1,6-bisphosphate <=> D-Glyceraldehyde 3-phosphate. D-Fructose 1,6-bisphosphate <=> Glycerone phosphate + D-Glyceraldehyde 3-phosphate (R01068, EC 4.1.2.13). Catalysed by fructose-bisphosphate aldolase, class II: fbaA (P8A24_07765).
  D-Glyceraldehyde 3-phosphate <=> Glycerone phosphate (R01015, EC 5.3.1.1). Catalysed by triosephosphate isomerase (TIM): tpiA (P8A24_04570).
  D-Fructose 1-phosphate <=> Glycerone phosphate + D-Glyceraldehyde (R02568, EC 4.1.2.13). Catalysed by fructose-bisphosphate aldolase, class II: fbaA.
  D-Allose 6-phosphate <=> D-Allulose 6-phosphate (R09030, EC 5.3.1.6). Catalysed by ribose 5-phosphate isomerase B: P8A24_06270.
  L-Fuconate => 2-Dehydro-3-deoxy-L-fuconate. L-Fuconate <=> 2-Dehydro-3-deoxy-L-fuconate + H2O (R03688, EC 4.2.1.68). Catalysed by L-fuconate dehydratase: P8A24_00415.
  beta-L-Fucopyranose => L-Fucono-1,5-lactone. beta-L-Fucopyranose + NADP+ <=> L-Fucono-1,5-lactone + NADPH + H+ (R13105, EC 1.1.1.435). Catalysed by L-fucose dehydrogenase: P8A24_00420.

Modules complete in this genome:
  GDP-Man biosynthesis, Fru-6P => GDP-Man (M01000)
